Murein Biosynthesis in Paenibacillus antarcticus CECT 5836
Subsystem of EMBL GEMs Paenibacillus antarcticus CECT 5836, a genome-scale metabolic model of Paenibacillus antarcticus CECT 5836. It holds 8 reactions and 5 genes.
The model file names no subsystems; reactions are grouped by the subsystem or pathway that their identifiers have in BiGG, VMH, KEGG or MetaCyc, so a group may be only a fragment of its pathway.

reaction | equation | compartment | EC | gene rule | PMID
N-Acetylneuraminate pyruvate-lyase | N-Acetyl-D-mannosamine + H2O + Phosphoenolpyruvate → N-Acetylneuraminate + Phosphate | cytosol | 2.5.1.56 | - | -
Murein D,D-carboxypeptidase (murein5p3p) (periplasm) | H2O + Two linked disacharide pentapeptide and tripeptide murein units (uncrosslinked, middle of chain) → D-Alanine + Two linked disacharide tetrapeptide and tripeptide murein units (uncrosslinked, middle of chain) | periplasm | 3.4.16.4 | WP_084402829.1 | -
Murein polymerizing transglycosylase | 2 Undecaprenyl-diphospho-N-acetylmuramoyl-(N-acetylglucosamine)-L-ala-D-glu-meso-2,6-diaminopimeloyl-D-ala-D-ala [cytosol] → 2 H+ [cytosol] + 2 Undecaprenyl diphosphate [cytosol] + Two linked disacharide pentapeptide murein units (uncrosslinked, middle of chain) [periplasm] | several | - | WP_068647011.1 or WP_068652060.1 | -
Murein crosslinking transpeptidase 1A:(A2pm->D-ala) (periplasm) | Two linked disacharide pentapeptide murein units (uncrosslinked, middle of chain) → D-Alanine + Two disacharide linked murein units, pentapeptide crosslinked tetrapeptide (A2pm->D-ala) (middle of chain) | periplasm | - | WP_068645826.1 or WP_068647416.1 | -
Murein D,D-carboxypeptidase (murein5px4p) (periplasm) | H2O + Two disacharide linked murein units, pentapeptide crosslinked tetrapeptide (A2pm->D-ala) (middle of chain) → D-Alanine + Two disacharide linked murein units, tetrapeptide corsslinked tetrapeptide (A2pm->D-ala) (middle of chain) | periplasm | 3.4.16.4 | WP_084402829.1 | -
Murein crosslinking transpeptidase 1B:(A2pm->A2pm) (periplasm) | Two linked disacharide pentapeptide murein units (uncrosslinked, middle of chain) → D-Alanyl-D-alanine + Two disacharide linked murein units, pentapeptide corsslinked tripeptide (A2pm->A2pm) (middle of chain) | periplasm | - | WP_068645826.1 | -
Murein D,D-carboxypeptidase (murein5p5p) (periplasm) | H2O + Two linked disacharide pentapeptide murein units (uncrosslinked, middle of chain) → D-Alanine + Two linked disacharide pentapeptide and tetrapeptide murein units (uncrosslinked, middle of chain) | periplasm | 3.4.16.4 | WP_084402829.1 | -
Murein D,D-carboxypeptidase (murein5p4p) (periplasm) | H2O + Two linked disacharide pentapeptide and tetrapeptide murein units (uncrosslinked, middle of chain) → D-Alanine + Two linked disacharide tetrapeptide murein units (uncrosslinked, middle of chain) | periplasm | 3.4.16.4 | WP_084402829.1 | -